Organism: Pseudomonas baltica. Proteins placed by automatic annotation (unreviewed entries).

Other members. Genes: efp (H7993_11235, A0A7X1KTS3)

Pathway: polypeptide chain elongation (protein biosynthesis) in Pseudomonas baltica.
